Secondary metabolism > betaines > glycinebetaine biosynthesis
Dioscorea dumetorum, MapMan bin assignment (PLAZA 5.0)

Identifier: 9.3.1
Parent bin: Secondary metabolism > betaines
Child terms with annotated genes: Secondary metabolism > betaines > glycinebetaine biosynthesis > betaine-aldehyde dehydrogenase (1)

Secondary metabolism > betaines > glycinebetaine biosynthesis > betaine-aldehyde dehydrogenase (1):
- DDU500G0040
